tetrahydrofolate biosynthesis I

Organism: Malus domestica
Source: MdomesticaCyc enzyme list, placed on PMN pathways by enzyme name (computationally predicted pathway/genome database)

Identifier: PWY-6614
Synonyms: folic acid biosynthesis I; folate biosynthesis I; THF biosynthesis I
Pathway class: Folate Biosynthesis
Linked pathways: 5,6,7,8-tetrahydrofolate -> folate polyglutamylation; (7,8-dihydropterin-6-yl)methyl diphosphate -> 6-hydroxymethyl-dihydropterin diphosphate biosynthesis I; 4-aminobenzoate -> 4-aminobenzoate biosynthesis; a tetrahydrofolate -> folate polyglutamylation
Evidence in the reference record: experimental

Summary (from the reference record of this pathway):
General Background Tetrahydrofolate (vitamin B9) and its derivatives, commonly termed folates, are essential cofactors that facilitate the transfer of one-carbon units from donor molecules into important biosynthetic pathways leading to methionine, purine, and pyrimidine biosynthesis. Folates also mediate the interconversion of serine and glycine, play a role in histidine catabolism [PMID 11001804], and in plants are also involved in photorespiration, amino acid metabolism and chloroplastic protein biosynthesis [PMID 11960743] [PMID 12644692]. Folates are abundant in green leaves, and folic acid was initially isolated from a large amount (four tons) of spinach leaves. The name folate is derived from the Latin folium (leaf) [PMID 3067148]. Folates are modified by the addition of glutamate moieties conjugated one to another via a series of γ-glutamyl links to form an oligo-γ-glutamyl tail. The polyglutamylated forms are usually preferred by the enzymes that use folates since the turnover rate of those compounds is markedly increased [PMID 9190084]. In addition, in eukaryotic cells the glutamylated forms of folate facilitate the retention of the vitamin within the cell and its subcellular compartments [PMID 1916088]. The product of this pathway, tetrahydropteroyl mono-L-glutamate (tetrahydropteroylmonoglutamate, H4PteGlu1, THF), is merely the parent structure of this large family of coenzymes. Members of the family differ in the oxidation state of the pteridine ring, the character of the one-carbon substituent at the N5 and N10 positions (see folate transformations I), and the number of conjugated glutamate residues (see folate polyglutamylation). About This Pathway This pathway for the de novo biosynthesis of folates is found in bacteria, fungi, and plants. Folates are tripartite molecules and are made up of a pterin, 4-aminobenzoate and L-glutamate moieties. The first two are synthesized from GTP and chorismate, respectively (see pathway 6-hydroxymethyl-dihydropterin diphosphate biosynthesis I for the biosynthesis of the former). The consecutive action of the FolK, FolP, FolC, and FolA enzymes finally produces the final product, tetrahydropteroyl mono-L-glutamate [PMID 12039964]. In plants the pterin moiety is formed from GTP in the cytosol, which couples to pABA (synthesized in plastids) in mitochondria followed by subsequent glutamylation and reduction steps which may take place in cytosol, mitochondria and plastids [PMID 11960743, 11752472]. The recent discovery that folylpolyglutamate synthases are present in cytosol, mitochondria and plastids with each of them encoded by a different gene in Arabidopsis thaliana [PMID 11752472] points to the fact that at least parts of the pathway can be carried out independently in those compartments. In addition to the de novo pathway, many organisms also possess salvage pathways that are used to re-synthesize tetrahydrofolate from breakdown products of folates in the cell, such as 5 or 10-formyl-tetrahydrofolate. About Folates In Animals While plants and many microorganisms can synthesize folate coenzymes by the de novo synthesis pathway, vertebrates are absolutely dependent on nutritional sources, making folate a vitamin. Food folates exist mainly as N5-methyl-tetrahydropteroyl mono-L-glutamate (5-methyl-H4PteGlun) and 10-formyl-tetrahydrofolate mono-L-glutamate (formyl-H4PteGlun) [PMID 405403]. Polyglutamyl folates are hydrolyzed to folylmonoglutamates by γ-glutamyl hydrolase, and metabolized within the enterocyte into 5-methyl-H4PteGlu1. This monoglutamyl folate coenzyme is the plasma form of the vitamin [PMID 13906633, 2736319], and is transported to peripheral tissues where it is demethylated by the vitamin B12-dependent folylpolyglutamate γ-glutamyl hydrolase to monoglutamyl tetrahydrofolate (H4PteGlu1). Insufficient supply of the vitamin in vertebrates leads to anemia in adults, and has been shown to cause neural tube malformation in human embryos [PMID 11744531]. In addition, folate defficiency has been linked to a number of other birth defects, several types of cancer, dementia, affective disorders, Down's syndrom, and serious conditions affecting pregnancy outcome (for a review, see [PMID 11001804]).

Steps:
1. (7,8-dihydropterin-6-yl)methyl diphosphate + 4-aminobenzoate => 7,8-dihydropteroate + diphosphate (EC 2.5.1.15; H2PTEROATESYNTH-RXN)
   enzyme: dihydropteroate synthase, encoded by MD06G1024100, MD16G1281400
2. L-glutamate + 7,8-dihydropteroate + ATP => H+ + 7,8-dihydrofolate monoglutamate + phosphate + ADP (EC 6.3.2.12; DIHYDROFOLATESYNTH-RXN)
   enzyme: dihydrofolate synthetase, encoded by MD07G1284900, MD07G1285000
3. a 7,8-dihydrofolate + NADPH + H+ => a tetrahydrofolate + NADP+ (EC 1.5.1.3; DIHYDROFOLATEREDUCT-RXN)
   enzyme: dihydrofolate reductase, encoded by MD05G1063200, MD08G1191700, MD10G1070700, MD12G1099800, MD15G1380500

Genes (9): MD06G1024100, MD16G1281400, MD07G1284900, MD07G1285000, MD05G1063200, MD08G1191700, MD10G1070700, MD12G1099800, MD15G1380500
